Clusters of the STRING functional association network
Organism: Elizabethkingia meningoseptica

Catalase activity, and Manganese/iron superoxide dismutase: AQX12030.1, AQX12033.1, tpx, AQX13352.1, katG
Mixed, incl. Thioredoxin, and Peroxiredoxin, AhpC-type: AQX13382.1, AQX13383.1, AQX13384.1, mgsA, AQX13386.1, AQX13614.1
Mixed, incl. Creatinase/Aminopeptidase P/Spt16, N-terminal, and ArgE/DapE/ACY1/CPG2/YscS, conserved site: AQX10930.1, AQX10931.1, AQX10932.1, AQX10933.1, AQX10934.1, pepT, AQX11682.1
Mixed, incl. Rhodanese-like domain, and Sulphur transport: AQX11026.1, AQX11027.1, AQX11028.1, AQX11029.1, AQX11030.1, AQX11031.1, AQX11032.1, AQX11033.1, AQX11034.1, AQX11035.1, AQX11709.1, AQX11710.1, AQX11711.1, ybeY, AQX13736.1, AQX13737.1
Sulphur transport, and Crp-type HTH domain: AQX11026.1, AQX11027.1, AQX11029.1, AQX11030.1, AQX11031.1
Sulfur dioxygenase activity, and Thioredoxin: AQX11028.1, AQX11709.1, AQX11710.1, AQX11711.1, ybeY
Mixed, incl. Glutathione metabolism, and Esterase-like: AQX10899.1, AQX11003.1, AQX11216.1, AQX11317.1, AQX12211.1, AQX12212.1, AQX12213.1, AQX12214.1, AQX12215.1, AQX12216.1, AQX12217.1, AQX12218.1, AQX12221.1, AQX12222.1, AQX12223.1, AQX12224.1, AQX12225.1, AQX13076.1, AQX13871.1
Glutathione metabolism, and Esterase-like: AQX10899.1, AQX11216.1, AQX11317.1, AQX12211.1, AQX12212.1, AQX12213.1, AQX12214.1, AQX12215.1, AQX12216.1, AQX12217.1, AQX12218.1, AQX13076.1, AQX13871.1
Glutathione metabolism: AQX10899.1, AQX11216.1, AQX11317.1, AQX12213.1, AQX12217.1
Mixed, incl. Esterase-like, and Glutamine amidotransferase class-I: AQX12211.1, AQX12212.1, AQX12214.1, AQX12215.1, AQX12216.1, AQX12218.1
Mixed, incl. Cupin domain, and Type I phosphodiesterase/nucleotide pyrophosphatase/phosphate transferase: AQX11003.1, AQX12222.1, AQX12223.1, AQX12224.1, AQX12225.1
Mixed, incl. Porin activity, and PD-(D/E)XK nuclease superfamily: AQX10923.1, AQX11417.1, AQX11418.1, AQX11419.1, AQX11445.1, AQX11473.1, AQX11596.1, AQX11641.1, AQX11664.1, AQX11731.1, AQX12084.1, AQX12086.1, AQX12170.1, AQX12171.1, AQX12176.1, AQX12322.1, AQX12472.1, AQX12566.1, AQX12762.1, AQX12764.1, AQX14281.1, AQX12981.1, AQX13070.1, AQX13075.1, AQX13162.1, AQX13248.1, AQX13267.1, AQX13369.1, AQX13411.1, AQX13412.1, AQX13504.1, AQX13505.1, AQX13665.1, AQX13666.1, AQX13667.1, AQX13980.1
Mixed, incl. Porin activity, and MacB-like periplasmic core domain: AQX10923.1, AQX11417.1, AQX11418.1, AQX11419.1, AQX11445.1, AQX11596.1, AQX11641.1, AQX11664.1, AQX11731.1, AQX12084.1, AQX12086.1, AQX12170.1, AQX12171.1, AQX12176.1, AQX12322.1, AQX12472.1, AQX12566.1, AQX12762.1, AQX14281.1, AQX12981.1, AQX13070.1, AQX13075.1, AQX13248.1, AQX13267.1, AQX13412.1, AQX13504.1, AQX13505.1, AQX13665.1, AQX13666.1, AQX13667.1, AQX13980.1
Mixed, incl. Porin activity, and Cell division: AQX11417.1, AQX11419.1, AQX11596.1, AQX11641.1, AQX11664.1, AQX11731.1, AQX12084.1, AQX12086.1, AQX12171.1, AQX12322.1, AQX12472.1, AQX12566.1, AQX14281.1, AQX12981.1, AQX13070.1, AQX13075.1, AQX13267.1, AQX13412.1, AQX13504.1, AQX13505.1, AQX13665.1, AQX13666.1, AQX13667.1, AQX13980.1
Mixed, incl. Cell division, and Porin activity: AQX11417.1, AQX11596.1, AQX11641.1, AQX11664.1, AQX11731.1, AQX12084.1, AQX12086.1, AQX12171.1, AQX12322.1, AQX12472.1, AQX12566.1, AQX12981.1, AQX13070.1, AQX13075.1, AQX13267.1, AQX13412.1, AQX13504.1, AQX13505.1, AQX13980.1
Mostly uncharacterized, incl. LUD domain, and LysM domain: AQX11417.1, AQX11596.1, AQX11641.1, AQX11664.1, AQX12084.1, AQX12086.1, AQX12171.1, AQX12472.1, AQX12566.1, AQX12981.1, AQX13070.1, AQX13075.1, AQX13267.1
Mixed, incl. LUD domain, and Secretion: AQX11596.1, AQX11641.1, AQX12472.1, AQX12566.1, AQX13267.1
Ribosome: rplL, rplJ, rplA, rplK, rpsB, rpsI, rplM, rpmA, rplU, rpsP, rpsO
Structural constituent of ribosome: rpsB, rpsI, rplM, rpsP, rpsO
PD-(D/E)XK nuclease superfamily, and rRNA methylation: AQX11473.1, AQX12764.1, AQX13162.1, AQX13369.1, AQX13411.1
Mixed, incl. Membrane organization, and Protein of unknown function DUF2723: AQX10881.1, AQX11139.1, AQX11176.1, AQX11264.1, AQX11380.1, AQX11389.1, AQX11409.1, AQX11529.1, AQX11558.1, AQX11621.1, AQX11622.1, AQX11690.1, AQX11726.1, AQX11763.1, AQX11867.1, AQX11954.1, AQX11984.1, AQX12101.1, AQX12327.1, AQX12380.1, AQX12581.1, AQX13090.1, AQX13824.1, AQX13916.1, AQX13945.1, AQX14065.1, AQX14066.1
Mixed, incl. Membrane organization, and Protein of unknown function DUF2723: AQX11139.1, AQX11380.1, AQX11389.1, AQX11409.1, AQX11621.1, AQX11622.1, AQX11690.1, AQX11763.1, AQX11867.1, AQX11954.1, AQX11984.1, AQX12101.1, AQX12581.1, AQX13090.1, AQX13824.1, AQX13916.1, AQX13945.1
Mixed, incl. Cell envelope organization, and Protein of unknown function DUF2723: AQX11139.1, AQX11380.1, AQX11389.1, AQX11690.1, AQX11954.1, AQX11984.1, AQX12101.1, AQX12581.1, AQX13090.1, AQX13824.1, AQX13916.1, AQX13945.1
Protein of unknown function DUF2723, and Cell envelope organization: AQX11139.1, AQX11690.1, AQX11954.1, AQX12101.1, AQX12581.1, AQX13090.1, AQX13916.1
Mixed, incl. Protein stabilization, and Peptidase M50: AQX11409.1, AQX11621.1, AQX11622.1, AQX11763.1, AQX11867.1
Mixed, incl. GH3 family, and Glutathione peroxidase active site: AQX10881.1, AQX11176.1, AQX11264.1, AQX11529.1, AQX11558.1, AQX11726.1, AQX12327.1, AQX12380.1, AQX14065.1, AQX14066.1
Mixed, incl. GH3 family, and Type I restriction enzyme R protein N terminus (HSDR_N): AQX10881.1, AQX11176.1, AQX11264.1, AQX11558.1, AQX11726.1
Mostly uncharacterized, incl. Isoprenoid biosynthetic process, and Regulation of growth: AQX11386.1, AQX11387.1, AQX11425.1, AQX11765.1, AQX14202.1, AQX12088.1, AQX12352.1, AQX12651.1, AQX12864.1, AQX13436.1, AQX13578.1, AQX13590.1, AQX13591.1, AQX13671.1, AQX13881.1, AQX13986.1
Mixed, incl. Regulation of growth, and GHMP kinases C terminal: AQX11386.1, AQX11387.1, AQX12352.1, AQX12651.1, AQX13578.1, AQX13590.1, AQX13591.1, AQX13671.1, AQX13881.1, AQX13986.1
Mixed, incl. Regulation of growth, and Heme metabolic process: AQX12352.1, AQX13578.1, AQX13671.1, AQX13881.1, AQX13986.1
Mixed, incl. Glycine zipper, and Lipocalin-like domain: AQX13818.1, AQX13819.1, AQX13820.1, AQX13821.1, AQX13822.1
Mixed, incl. TRAM domain, and Cell envelope organization: AQX11940.1, miaB, AQX11943.1, AQX11944.1, AQX11945.1
Mixed, incl. Lipoprotein localization to membrane, and Polysaccharide biosynthesis protein, C-terminal domain: AQX12269.1, AQX12270.1, AQX12271.1, AQX12275.1, AQX12278.1, AQX14239.1, AQX12280.1
Mixed, incl. Biopolymer transport protein ExbD/TolR, and MotA/TolQ/ExbB proton channel: AQX11535.1, AQX11536.1, AQX11537.1, AQX11538.1, AQX11539.1, AQX11540.1, AQX11541.1, AQX11713.1, AQX11714.1, AQX11715.1, AQX11716.1, AQX13826.1
Biopolymer transport protein ExbD/TolR, and TonB, C-terminal: AQX11536.1, AQX11538.1, AQX11539.1, AQX11540.1, AQX11541.1
Mixed, incl. Nitroreductase, and Nucleotide diphosphatase activity: AQX11506.1, AQX11507.1, AQX11508.1, AQX11509.1, AQX11510.1, AQX11843.1, AQX11845.1
Mixed, incl. Protein of unknown function DUF4241, and Nucleoside monophosphate catabolic process: AQX11913.1, AQX11972.1, AQX12377.1, AQX12378.1, AQX12383.1, AQX14290.1
Mixed, incl. DNA topoisomerase, type IA, and Ureohydrolase: AQX11614.1, lspA, AQX11616.1, topA, AQX11619.1
Mixed, incl. Von Willebrand factor, type A, and ATPase, AAA-3: AQX12582.1, AQX12583.1, AQX12584.1, AQX12585.1, AQX12586.1, AQX12588.1, AQX14260.1, AQX12589.1, AQX12590.1, AQX12591.1, AQX12592.1, AQX12593.1, AQX12594.1
Mixed, incl. Von Willebrand factor, type A, and ATPase, AAA-3: AQX12586.1, AQX12588.1, AQX14260.1, AQX12589.1, AQX12590.1, AQX12591.1, AQX12592.1
